# Chromatin organisation > nucleosome remodeling > INO80 chromatin remodeling complex

Organism: Fragaria vesca
Source: MapMan bin assignment (PLAZA 5.0)

Chromatin organisation > nucleosome remodeling > INO80 chromatin remodeling complex > ATPase component Ino80 (1):
FvH4_6g24570

Chromatin organisation > nucleosome remodeling > INO80 chromatin remodeling complex > component ARP5 (1):
FvH4_7g22790

Chromatin organisation > nucleosome remodeling > INO80 chromatin remodeling complex > component ARP8 (1):
FvH4_3g41660

Chromatin organisation > nucleosome remodeling > INO80 chromatin remodeling complex > component IES6 (1):
- FvH4_5g23580

Chromatin organisation > nucleosome remodeling > INO80 chromatin remodeling complex > component IES2 (3):
FvH4_5g39030, FvH4_4g19561, FvH4_6g07480

Identifier: 12.4.3
Parent bin: Chromatin organisation > nucleosome remodeling
Child terms with annotated genes: Chromatin organisation > nucleosome remodeling > INO80 chromatin remodeling complex > ATPase component Ino80 (1); Chromatin organisation > nucleosome remodeling > INO80 chromatin remodeling complex > component ARP5 (1); Chromatin organisation > nucleosome remodeling > INO80 chromatin remodeling complex > component ARP8 (1); Chromatin organisation > nucleosome remodeling > INO80 chromatin remodeling complex > component IES6 (1); Chromatin organisation > nucleosome remodeling > INO80 chromatin remodeling complex > component IES2 (3)
